Sec pathway in Nanchangia anserum C64

Genome GCF_015240065.1 (Actinomycetota); 4 of 9 orthologous groups present.

- SecE, Preprotein translocase subunit SecE (COG0690): H8R18_RS09315 (WP_223875244.1, 57 aa)
- SecY, Preprotein translocase subunit SecY (COG0201): H8R18_RS06515 (WP_191071252.1, 431 aa)
- FtsY, Signal recognition particle GTPase FtsY (COG0552): H8R18_RS05550 (WP_191071084.1, 401 aa)
- YidC, Membrane protein insertase Oxa1/YidC/SpoIIIJ (COG0706): H8R18_RS08930 (WP_194189279.1, 168 aa)
Not found in this genome: SecA (COG0653), SecB (COG1952), SecG (COG1314), Srp (COG0541), Oxa1 (COG1422)
